Urea cycle in Lysinibacillus sphaericus

Class: Nitrogen metabolism. Proteins placed by automatic annotation (unreviewed entries).

Sub-pathway: L-ornithine and urea from L-arginine
Step 1 of 1: arginase (EC 3.5.3.1). Genes: rocF (FC756_12780, A0A4U2Z1T0)
  L-arginine + H2O = urea + L-ornithine [RHEA:20569]
